7,8-dihydroneopterin triphosphate biosynthesis in Dissostichus mawsoni

Class: Cofactor biosynthesis. Proteins placed by automatic annotation (unreviewed entries).

Sub-pathway: 7,8-dihydroneopterin triphosphate from GTP
Step 1 of 1: GTP cyclohydrolase I (EC 3.5.4.16). Genes: F7725_026672 (A0A7J5X8P6), F7725_027835 (A0A7J5XFB8)
  GTP + H2O = 7,8-dihydroneopterin 3'-triphosphate + formate + H(+) [RHEA:17473]

Not placed at a step:
Other members. Genes: F7725_014344 (A0A7J5YW51)
